Lanosterol biosynthesis in Asparagus officinalis

Class: Terpene metabolism. Proteins placed by automatic annotation (unreviewed entries).

Sub-pathway: lanosterol from farnesyl diphosphate
Step 1 of 3: squalene synthase (EC 2.5.1.21). Genes: A4U43_C03F10300 (A0A5P1FAN8)
  2 (2E,6E)-farnesyl diphosphate + NADPH + H(+) = squalene + 2 diphosphate + NADP(+) [RHEA:32295]
  2 (2E,6E)-farnesyl diphosphate + NADH + H(+) = squalene + 2 diphosphate + NAD(+) [RHEA:32299]
Step 2 of 3: squalene monooxygenase (EC 1.14.14.17). Genes: A4U43_C03F7540 (A0A5P1F850), A4U43_C03F23500 (A0A5P1FEA3)
  squalene + reduced [NADPH--hemoprotein reductase] + O2 = (S)-2,3-epoxysqualene + oxidized [NADPH--hemoprotein reductase] + H2O + H(+) [RHEA:25282]
